Pathway: Teichoic acid biosynthesis - Pseudoalteromonas marina
KEGG pathway pmaa00552
Organism: Pseudoalteromonas marina (Prokaryotes > Bacteria > other Gammaproteobacteria > Pseudoalteromonas)
Genes are placed on KEGG's reference pathway by orthology. The organism may not use every step.
Class: Metabolism > Glycan biosynthesis and metabolism

[Reactions]
- di-trans,poly-cis-Undecaprenyl diphosphate => di-trans,poly-cis-Undecaprenyl phosphate. di-trans,poly-cis-Undecaprenyl diphosphate + H2O <=> di-trans,poly-cis-Undecaprenyl phosphate + Orthophosphate (R05627, EC 3.6.1.27). Catalysed by undecaprenyl-diphosphatase: CPA52_03695; undecaprenyl-diphosphatase: CPA52_14430.
- UDP-N-acetyl-alpha-D-glucosamine => UDP-2-acetamido-4-dehydro-2,6-dideoxyglucose. UDP-N-acetyl-alpha-D-glucosamine <=> UDP-2-acetamido-4-dehydro-2,6-dideoxyglucose + H2O (R10266, EC 4.2.1.135). Catalysed by UDP-N-acetylglucosamine 4,6-dehydratase: CPA52_13990.
